Protein lipoylation via exogenous pathway in Symbiodinium microadriaticum

Class: Protein modification. Proteins placed by automatic annotation (unreviewed entries).

Sub-pathway: protein N(6)-(lipoyl)lysine from lipoate
Step 1 of 2: lipoate--protein ligase (EC 6.3.1.20). Genes: AK812_SmicGene4188 (A0A1Q9EWZ4)
  L-lysyl-[lipoyl-carrier protein] + (R)-lipoate + ATP = N(6)-[(R)-lipoyl]-L-lysyl-[lipoyl-carrier protein] + AMP + diphosphate + H(+) [RHEA:49288]

Not placed at a step:
Other members. Genes: lplA (AK812_SmicGene4189, A0A1Q9EX38)
